Pathway: Oxidative phosphorylation - Infirmifilum lucidum
KEGG pathway thel00190
Organism: Infirmifilum lucidum (Prokaryotes > Archaea > Thermoproteota > Infirmifilum)
Projected from a reference pathway through KEGG orthologs, so not all of it need apply to this organism.
Only part of this genome's gene assignments is listed here.
Class: Metabolism > Energy metabolism

## Reactions
  Succinate + Quinone => Fumarate + Hydroquinone. Quinone + Succinate <=> Hydroquinone + Fumarate (R02164, EC 1.3.5.1). Catalysed by succinate dehydrogenase iron-sulfur subunit: IG193_01760; succinate dehydrogenase cytochrome b subunit: IG193_01765; succinate dehydrogenase membrane anchor subunit: IG193_01770.
  Ubiquinone + NADH + H+ => Ubiquinol + NAD+. Ubiquinone + NADH + H+ + 4 H+ <=> Ubiquinol + NAD+ + 4 H+ (R11945, EC 7.1.1.2). Catalysed by NADH-quinone oxidoreductase subunit B: nuoB (IG193_02335); NADH-quinone oxidoreductase subunit D: IG193_02325; NADH-quinone oxidoreductase subunit H: IG193_02365; NADH-quinone oxidoreductase subunit I: IG193_02315; NADH-quinone oxidoreductase subunit J: IG193_02310; NADH-quinone oxidoreductase subunit K: IG193_02305; NADH-quinone oxidoreductase subunit L: IG193_02295, IG193_02350; NADH-quinone oxidoreductase subunit M: IG193_02300; NADH-quinone oxidoreductase subunit N: IG193_02290.

## Other genes on the map
  IG193_00895: cytochrome ubiquinol oxidase subunit I [K00425; EC 7.1.1.7]
  IG193_00900: cytochrome ubiquinol oxidase subunit I [K00425; EC 7.1.1.7]
  ppa (IG193_06845): inorganic diphosphatase [K01507; EC 3.6.1.1]
  IG193_07990: HAD-IC family P-type ATPase [K01535; EC 7.1.2.1]
  IG193_05845: V-type ATP synthase subunit A [K02117; EC 7.1.2.2, 7.2.2.1]
  IG193_05850: V-type ATP synthase subunit B [K02118]
  IG193_05855: V-type ATP synthase subunit D [K02120]
  IG193_03475: hypothetical protein [K02121]
  IG193_02545: protoheme IX farnesyltransferase [K02257; EC 2.5.1.141]
  IG193_08290: protoheme IX farnesyltransferase [K02257; EC 2.5.1.141]
